L-isoleucine biosynthesis in Aliiruegeria haliotis

Class: Amino-acid biosynthesis. Proteins placed by automatic annotation (unreviewed entries).

Sub-pathway: 2-oxobutanoate from L-threonine
Step 1 of 1: threonine ammonia-lyase (EC 4.3.1.19). Genes: ilvA (CLV78_11241, A0A2T0RHM8)
  L-threonine = 2-oxobutanoate + NH4(+) [RHEA:22108]

Sub-pathway: 2-oxobutanoate from pyruvate
Step 1 of 3: (R)-citramalate synthase (EC 2.3.3.21). Genes: CLV78_10911 (A0A2T0RJW4)
  pyruvate + acetyl-CoA + H2O = (3R)-citramalate + CoA + H(+) [RHEA:19045]

Sub-pathway: L-isoleucine from 2-oxobutanoate
Step 1 of 4: acetolactate synthase (EC 2.2.1.6). Genes: CLV78_101356 (A0A2T0RYK3), CLV78_101358 (A0A2T0RZ05)
  2 pyruvate + H(+) = (2S)-2-acetolactate + CO2 [RHEA:25249]
Step 2 of 4: ketol-acid reductoisomerase (NADP(+)) (EC 1.1.1.86); ketol-acid reductoisomerase [NAD(P)(+)] (EC 1.1.1.383). Genes: ilvC (CLV78_102199, A0A2T0RV72)
  (2R)-2,3-dihydroxy-3-methylbutanoate + NADP(+) = (2S)-2-acetolactate + NADPH + H(+) [RHEA:22068]
  (2R,3R)-2,3-dihydroxy-3-methylpentanoate + NADP(+) = (S)-2-ethyl-2-hydroxy-3-oxobutanoate + NADPH + H(+) [RHEA:13493]
Step 3 of 4: dihydroxy-acid dehydratase (EC 4.2.1.9). Genes: ilvD (CLV78_10320, A0A2T0RSI3)
  (2R)-2,3-dihydroxy-3-methylbutanoate = 3-methyl-2-oxobutanoate + H2O [RHEA:24809]
  (2R,3R)-2,3-dihydroxy-3-methylpentanoate = (S)-3-methyl-2-oxopentanoate + H2O [RHEA:27694]
Step 4 of 4: branched-chain-amino-acid transaminase (EC 2.6.1.42). Genes: ilvE (CLV78_103346, A0A2T0RTP3)
  L-leucine + 2-oxoglutarate = 4-methyl-2-oxopentanoate + L-glutamate [RHEA:18321]
  L-valine + 2-oxoglutarate = 3-methyl-2-oxobutanoate + L-glutamate [RHEA:24813]
  L-isoleucine + 2-oxoglutarate = (S)-3-methyl-2-oxopentanoate + L-glutamate [RHEA:24801]
